2666100.4 (emmamglass/PATHGENN): Drug metabolism - other enzymes
Organism: Neisseria brasiliensis
5 reactions and 5 genes.
The model file names no subsystems; reactions are grouped by the subsystem or pathway that their identifiers have in BiGG, VMH, KEGG or MetaCyc, so a group may be only a fragment of its pathway.
Identifiers like nbl:GJV52_07225 are KEGG genes, often of other species, which seem to stand in for this genome's matching genes.

reaction | equation | compartment | EC | gene rule | PMID
6-Methylthiopurine 5'-Monophosphate Ribonucleotide:Diphosphate Phospho-D-Ribosyltransferase | 6-Methylmercaptopurine + PRPP <=> 6-Methylthioinosine-5'-monophosphate + PPi + H+ | cytosol | 2.4.2.8 | nbl:GJV52_07225 | -
6-Thioinosine 5'-Monophosphate:Diphosphate Phospho-D-Ribosyltransferase | Mercaptopurine + PRPP <=> 6-Thioinosine 5'-monophosphate + PPi + H+ | cytosol | 2.4.2.8 | nbl:GJV52_07225 | -
6-thioinosine 5'-monophosphate:NAD+ oxidoreductase | 6-Thioinosine 5'-monophosphate + H2O + NAD <=> 6-Thioxanthine 5'-monophosphate + NADH + H+ | cytosol | 1.1.1.205 | nbl:GJV52_12230 or nue:C5F50_11475 | -
6-Thioxanthine 5'-Monophosphate:L-Glutamine Amido-Ligase (Amp-Forming) | H2O + ATP + L-Glutamine + 6-Thioxanthine 5'-monophosphate <=> 6-Thioguanosine monophosphate + PPi + AMP + L-Glutamate + 3 H+ | cytosol | 6.3.5.2 | nbl:GJV52_00465 or lsz:JCM16776_0247 | -
6-Thioguanosine Monophosphate:Diphosphate Phospho-D-Ribosyltransferase | Thioguanine + PRPP <=> 6-Thioguanosine monophosphate + PPi + H+ | cytosol | 2.4.2.8 | nbl:GJV52_07225 | -

Genes: nbl:GJV52_12230, nue:C5F50_11475, nbl:GJV52_07225, nbl:GJV52_00465, lsz:JCM16776_0247